Glycerophospholipid metabolism in Orenia metallireducens Z6
Subsystem of EMBL GEMs Orenia metallireducens Z6, a genome-scale metabolic model of Orenia metallireducens Z6. It holds 124 reactions and 19 genes.
The model file names no subsystems; reactions are grouped by the subsystem or pathway that their identifiers have in BiGG, VMH, KEGG or MetaCyc, so a group may be only a fragment of its pathway.

- Dodecanoyl-ACP (n-C12:0ACP) + H+ + Phosphate => Acyl carrier protein + Dodecanoly-phosphate (n-C12:0) in the cytosol. Acyl-(acyl carrier protein):phosphate acyltransferase (C12:0), encoded by WP_068717484.1.
- Dodecanoly-phosphate (n-C12:0) + Glycerol 3-phosphate => 1-dodecanoyl-sn-glycerol 3-phosphate + H+ + Phosphate in the cytosol. Acyl-phosphate:glycerol-3-phosphate acyltransferase (C12:0), encoded by WP_068715069.1.
- 1-dodecanoyl-sn-glycerol 3-phosphate + Dodecanoyl-ACP (n-C12:0ACP) => Acyl carrier protein + 1,2-didodecanoyl-sn-glycerol 3-phosphate in the cytosol. 1-tetradecanoyl-sn-glycerol 3-phosphate O-acyltransferase (n-C12:0) (EC 2.3.1.51), encoded by WP_083189939.1.
- CTP + H+ + 1,2-didodecanoyl-sn-glycerol 3-phosphate => CDP-1,2-didodecanoylglycerol + Diphosphate in the cytosol. CDP-diacylglycerol synthetase (n-C12:0) (EC 2.7.7.41), encoded by WP_068716718.1.
- CDP-1,2-didodecanoylglycerol + Glycerol 3-phosphate => CMP + H+ + Phosphatidylglycerophosphate (didodecanoyl, n-C12:0) in the cytosol. Phosphatidylglycerol synthase (n-C12:0) (EC 2.7.8.5), encoded by WP_068715152.1 or WP_068717119.1.
- H2O + Phosphatidylglycerophosphate (didodecanoyl, n-C12:0) => Phosphatidylglycerol (didodecanoyl, n-C12:0) + Phosphate in the cytosol. Phosphatidylglycerol phosphate phosphatase (n-C14:0) (EC 3.1.3.27), encoded by WP_083189705.1.
- CDP-1,2-didodecanoylglycerol + L-Serine => CMP + H+ + Phosphatidylserine (didodecanoyl, n-C12:0) in the cytosol. Phosphatidylserine syntase (n-C12:0) (EC 2.7.8.8), encoded by WP_068715356.1 or WP_083189848.1.
- H+ + Phosphatidylserine (didodecanoyl, n-C12:0) => CO2 + Phosphatidylethanolamine (didodecanoyl, n-C12:0) in the cytosol. Phosphatidylserine decarboxylase (n-C12:0) (EC 4.1.1.65), encoded by WP_068715358.1.
- H+ + Myristoyl-ACP (n-C14:0ACP) + Phosphate => Acyl carrier protein + Tetradecanoyl-phosphate (n-C14:0) in the cytosol. Acyl-(acyl carrier protein):phosphate acyltransferase (C14:0), encoded by WP_068717484.1.
- Glycerol 3-phosphate + Tetradecanoyl-phosphate (n-C14:0) => 1-tetradecanoyl-sn-glycerol 3-phosphate + H+ + Phosphate in the cytosol. Acyl-phosphate:glycerol-3-phosphate acyltransferase (C14:0), encoded by WP_068715069.1.
- 1-tetradecanoyl-sn-glycerol 3-phosphate + Myristoyl-ACP (n-C14:0ACP) => Acyl carrier protein + 1,2-ditetradecanoyl-sn-glycerol 3-phosphate in the cytosol. 1-tetradecanoyl-sn-glycerol 3-phosphate O-acyltransferase (n-C14:0) (EC 2.3.1.51), encoded by WP_083189939.1.
- CTP + H+ + 1,2-ditetradecanoyl-sn-glycerol 3-phosphate => CDP-1,2-ditetradecanoylglycerol + Diphosphate in the cytosol. CDP-diacylglycerol synthetase (n-C14:0) (EC 2.7.7.41), encoded by WP_068716718.1.
- CDP-1,2-ditetradecanoylglycerol + Glycerol 3-phosphate => CMP + H+ + Phosphatidylglycerophosphate (ditetradecanoyl, n-C14:0) in the cytosol. Phosphatidylglycerol synthase (n-C14:0), encoded by WP_068715152.1 or WP_068717119.1.
- H2O + Phosphatidylglycerophosphate (ditetradecanoyl, n-C14:0) => Phosphatidylglycerol (ditetradecanoyl, n-C14:0) + Phosphate in the cytosol. Phosphatidylglycerol phosphate phosphatase (n-C14:0), encoded by WP_083189705.1.
- CDP-1,2-ditetradecanoylglycerol + L-Serine => CMP + H+ + Phosphatidylserine (ditetradecanoyl, n-C14:0) in the cytosol. Phosphatidylserine syntase (n-C14:0), encoded by WP_068715356.1 or WP_083189848.1.
- H+ + Phosphatidylserine (ditetradecanoyl, n-C14:0) => CO2 + Phosphatidylethanolamine (ditetradecanoyl, n-C14:0) in the cytosol. Phosphatidylserine decarboxylase (n-C14:0), encoded by WP_068715358.1.
- H2O + Tetradecanoyl-phosphate (n-C14:0) => 2 H+ + Phosphate + Tetradecanoate (n-C14:0) in the cytosol. Acylphosphatase (C14:0), encoded by WP_068717115.1 or WP_068717545.1.
- H+ + Phosphate + Cis-tetradec-7-enoyl-[acyl-carrier protein] (n-C14:1) => Acyl carrier protein + Tetradecanoyl-phosphate (n-C14:1) in the cytosol. Acyl-(acyl carrier protein):phosphate acyltransferase (C14:1), encoded by WP_068717484.1.
- Glycerol 3-phosphate + Tetradecanoyl-phosphate (n-C14:1) => 1-tetradec-7-enoyl-sn-glycerol 3-phosphate + H+ + Phosphate in the cytosol. Acyl-phosphate:glycerol-3-phosphate acyltransferase (C14:1), encoded by WP_068715069.1.
- 1-tetradec-7-enoyl-sn-glycerol 3-phosphate + Cis-tetradec-7-enoyl-[acyl-carrier protein] (n-C14:1) => Acyl carrier protein + 1,2-ditetradec-7-enoyl-sn-glycerol 3-phosphate in the cytosol. 1-tetradec-7-enoyl-sn-glycerol 3-phosphate O-acyltransferase (n-C14:1) (EC 2.3.1.51), no gene assigned.
- CTP + H+ + 1,2-ditetradec-7-enoyl-sn-glycerol 3-phosphate => CDP-1,2-ditetradec-7-enoylglycerol + Diphosphate in the cytosol. CDP-diacylglycerol synthetase (n-C14:1) (EC 2.7.7.41), no gene assigned.
- CDP-1,2-ditetradec-7-enoylglycerol + Glycerol 3-phosphate => CMP + H+ + Phosphatidylglycerophosphate (ditetradec-7-enoyl, n-C14:1) in the cytosol. Phosphatidylglycerol synthase (n-C14:1), encoded by WP_068717119.1.
- H2O + Phosphatidylglycerophosphate (ditetradec-7-enoyl, n-C14:1) => Phosphatidylglycerol (ditetradec-7-enoyl, n-C14:1) + Phosphate in the cytosol. Phosphatidylglycerol phosphate phosphatase (n-C14:1), encoded by WP_083189705.1.
- CDP-1,2-ditetradec-7-enoylglycerol + L-Serine => CMP + H+ + Phosphatidylserine (ditetradec-7-enoyl, n-C14:1) in the cytosol. Phosphatidylserine syntase (n-C14:1), encoded by WP_068715356.1.
- H+ + Phosphatidylserine (ditetradec-7-enoyl, n-C14:1) => CO2 + Phosphatidylethanolamine (ditetradec-7-enoyl, n-C14:1) in the cytosol. Phosphatidylserine decarboxylase (n-C14:1), encoded by WP_068715358.1.
- H+ + Palmitoyl-ACP (n-C16:0ACP) + Phosphate => Acyl carrier protein + Hexadecanoyl-phosphate (n-C16:0) in the cytosol. Acyl-(acyl carrier protein):phosphate acyltransferase (C16:0), encoded by WP_068717484.1.
- Glycerol 3-phosphate + Hexadecanoyl-phosphate (n-C16:0) => 1-hexadecanoyl-sn-glycerol 3-phosphate + H+ + Phosphate in the cytosol. Acyl-phosphate:glycerol-3-phosphate acyltransferase (C16:0), encoded by WP_068715069.1.
- 1-hexadecanoyl-sn-glycerol 3-phosphate + Palmitoyl-ACP (n-C16:0ACP) => Acyl carrier protein + 1,2-dihexadecanoyl-sn-glycerol 3-phosphate in the cytosol. 1-hexadecanoyl-sn-glycerol 3-phosphate O-acyltransferase (n-C16:0) (EC 2.3.1.51), encoded by WP_083189901.1 or WP_083189939.1.
- CTP + H+ + 1,2-dihexadecanoyl-sn-glycerol 3-phosphate => CDP-1,2-dihexadecanoylglycerol + Diphosphate in the cytosol. CDP-diacylglycerol synthetase (n-C16:0) (EC 2.7.7.41), encoded by WP_068716718.1.
- CDP-1,2-dihexadecanoylglycerol + Glycerol 3-phosphate => CMP + H+ + Phosphatidylglycerophosphate (dihexadecanoyl, n-C16:0) in the cytosol. Phosphatidylglycerol synthase (n-C16:0) (EC 2.7.8.5), encoded by WP_068715152.1 or WP_068717119.1.
- H2O + Phosphatidylglycerophosphate (dihexadecanoyl, n-C16:0) => Phosphatidylglycerol (dihexadecanoyl, n-C16:0) + Phosphate in the cytosol. Phosphatidylglycerol phosphate phosphatase (n-C16:0) (EC 3.1.3.27), encoded by WP_083189705.1.
- CDP-1,2-dihexadecanoylglycerol + L-Serine => CMP + H+ + Phosphatidylserine (dihexadecanoyl, n-C16:0) in the cytosol. Phosphatidylserine syntase (n-C16:0) (EC 2.7.8.8), encoded by WP_068715356.1 or WP_083189848.1.
- H+ + Phosphatidylserine (dihexadecanoyl, n-C16:0) => CO2 + Phosphatidylethanolamine (dihexadecanoyl, n-C16:0) in the cytosol. Phosphatidylserine decarboxylase (n-C16:0) (EC 4.1.1.65), encoded by WP_068715358.1.
- H2O + Hexadecanoyl-phosphate (n-C16:0) => 2 H+ + Hexadecanoate (n-C16:0) + Phosphate in the cytosol. Acylphosphatase (C16:0), encoded by WP_068717115.1 or WP_068717545.1.
- H+ + Cis-hexadec-9-enoyl-[acyl-carrier protein] (n-C16:1) + Phosphate => Acyl carrier protein + Hexadecanoyl-phosphate (n-C16:1) in the cytosol. Acyl-(acyl carrier protein):phosphate acyltransferase (C16:1), encoded by WP_068717484.1.
- Glycerol 3-phosphate + Hexadecanoyl-phosphate (n-C16:1) => 1-hexadec-9-enoyl-sn-glycerol 3-phosphate + H+ + Phosphate in the cytosol. Acyl-phosphate:glycerol-3-phosphate acyltransferase (C16:1), encoded by WP_068715069.1.
- 1-hexadec-9-enoyl-sn-glycerol 3-phosphate + Cis-hexadec-9-enoyl-[acyl-carrier protein] (n-C16:1) => Acyl carrier protein + 1,2-dihexadec-9-enoyl-sn-glycerol 3-phosphate in the cytosol. 1-hexadec-7-enoyl-sn-glycerol 3-phosphate O-acyltransferase (n-C16:1) (EC 2.3.1.51), encoded by WP_083189901.1 or WP_083189939.1.
- CTP + H+ + 1,2-dihexadec-9-enoyl-sn-glycerol 3-phosphate => CDP-1,2-dihexadec-9-enoylglycerol + Diphosphate in the cytosol. CDP-diacylglycerol synthetase (n-C16:1) (EC 2.7.7.41), encoded by WP_068716718.1.
- CDP-1,2-dihexadec-9-enoylglycerol + Glycerol 3-phosphate => CMP + H+ + Phosphatidylglycerophosphate (dihexadec-9-enoyl, n-C16:1) in the cytosol. Phosphatidylglycerol synthase (n-C16:1) (EC 2.7.8.5), encoded by WP_068715152.1 or WP_068717119.1.
- H2O + Phosphatidylglycerophosphate (dihexadec-9-enoyl, n-C16:1) => Phosphatidylglycerol (dihexadec-9-enoyl, n-C16:1) + Phosphate in the cytosol. Phosphatidylglycerol phosphate phosphatase (n-C16:1) (EC 3.1.3.27), encoded by WP_083189705.1.
- CDP-1,2-dihexadec-9-enoylglycerol + L-Serine => CMP + H+ + Phosphatidylserine (dihexadec-9-enoyl, n-C16:1) in the cytosol. Phosphatidylserine syntase (n-C16:1) (EC 2.7.8.8), encoded by WP_068715356.1 or WP_083189848.1.
- H+ + Phosphatidylserine (dihexadec-9-enoyl, n-C16:1) => CO2 + Phosphatidylethanolamine (dihexadec-9enoyl, n-C16:1) in the cytosol. Phosphatidylserine decarboxylase (n-C16:1) (EC 4.1.1.65), encoded by WP_068715358.1.
- H2O + Hexadecanoyl-phosphate (n-C16:1) => 2 H+ + Hexadecenoate (n-C16:1) + Phosphate in the cytosol. Acylphosphatase (C16:1), encoded by WP_068717115.1 or WP_068717545.1.
- H+ + Octadecanoyl-ACP (n-C18:0ACP) + Phosphate => Acyl carrier protein + Octadecanoyl-phosphate (n-C18:0) in the cytosol. Acyl-(acyl carrier protein):phosphate acyltransferase (C18:0), encoded by WP_068717484.1.
- Glycerol 3-phosphate + Octadecanoyl-phosphate (n-C18:0) => 1-octadecanoyl-sn-glycerol 3-phosphate + H+ + Phosphate in the cytosol. Acyl-phosphate:glycerol-3-phosphate acyltransferase (C18:0), encoded by WP_068715069.1.
- 1-octadecanoyl-sn-glycerol 3-phosphate + Octadecanoyl-ACP (n-C18:0ACP) => Acyl carrier protein + 1,2-dioctadecanoyl-sn-glycerol 3-phosphate in the cytosol. 1-octadecanoyl-sn-glycerol 3-phosphate O-acyltransferase (n-C18:0) (EC 2.3.1.51), encoded by WP_083189901.1 or WP_083189939.1.
- CTP + H+ + 1,2-dioctadecanoyl-sn-glycerol 3-phosphate => CDP-1,2-dioctadecanoylglycerol + Diphosphate in the cytosol. CDP-diacylglycerol synthetase (n-C18:0) (EC 2.7.7.41), encoded by WP_068716718.1.
- CDP-1,2-dioctadecanoylglycerol + Glycerol 3-phosphate => CMP + H+ + Phosphatidylglycerophosphate (dioctadecanoyl, n-C18:0) in the cytosol. Phosphatidylglycerol synthase (n-C18:0) (EC 2.7.8.5), encoded by WP_068715152.1 or WP_068717119.1.
- H2O + Phosphatidylglycerophosphate (dioctadecanoyl, n-C18:0) => Phosphatidylglycerol (dioctadecanoyl, n-C18:0) + Phosphate in the cytosol. Phosphatidylglycerol phosphate phosphatase (n-C18:0) (EC 3.1.3.27), encoded by WP_083189705.1.
- CDP-1,2-dioctadecanoylglycerol + L-Serine => CMP + H+ + Phosphatidylserine (dioctadecanoyl, n-C18:0) in the cytosol. Phosphatidylserine syntase (n-C18:0) (EC 2.7.8.8), encoded by WP_068715356.1 or WP_083189848.1.
- H+ + Phosphatidylserine (dioctadecanoyl, n-C18:0) => CO2 + Phosphatidylethanolamine (dioctadecanoyl, n-C18:0) in the cytosol. Phosphatidylserine decarboxylase (n-C18:0) (EC 4.1.1.65), encoded by WP_068715358.1.
- H2O + Octadecanoyl-phosphate (n-C18:0) => 2 H+ + Octadecanoate (n-C18:0) + Phosphate in the cytosol. Acylphosphatase (C18:0), encoded by WP_068717115.1 or WP_068717545.1.
- H+ + Cis-octadec-11-enoyl-[acyl-carrier protein] (n-C18:1) + Phosphate => Acyl carrier protein + Octadecanoyl-phosphate (n-C18:1) in the cytosol. Acyl-(acyl carrier protein):phosphate acyltransferase (C18:1), encoded by WP_068717484.1.
- Glycerol 3-phosphate + Octadecanoyl-phosphate (n-C18:1) => 1-octadec-11-enoyl-sn-glycerol 3-phosphate + H+ + Phosphate in the cytosol. Acyl-phosphate:glycerol-3-phosphate acyltransferase (C18:1), encoded by WP_068715069.1.
- 1-octadec-11-enoyl-sn-glycerol 3-phosphate + Cis-octadec-11-enoyl-[acyl-carrier protein] (n-C18:1) => Acyl carrier protein + 1,2-dioctadec-11-enoyl-sn-glycerol 3-phosphate in the cytosol. 1-octadec-7-enoyl-sn-glycerol 3-phosphate O-acyltransferase (n-C18:1) (EC 2.3.1.51), encoded by WP_083189901.1 or WP_083189939.1.
- CTP + H+ + 1,2-dioctadec-11-enoyl-sn-glycerol 3-phosphate => CDP-1,2-dioctadec-11-enoylglycerol + Diphosphate in the cytosol. CDP-diacylglycerol synthetase (n-C18:1) (EC 2.7.7.41), encoded by WP_068716718.1.
- CDP-1,2-dioctadec-11-enoylglycerol + Glycerol 3-phosphate => CMP + H+ + Phosphatidylglycerophosphate (dioctadec-11-enoyl, n-C18:1) in the cytosol. Phosphatidylglycerol synthase (n-C18:1) (EC 2.7.8.5), encoded by WP_068715152.1 or WP_068717119.1.
- H2O + Phosphatidylglycerophosphate (dioctadec-11-enoyl, n-C18:1) => Phosphatidylglycerol (dioctadec-11-enoyl, n-C18:1) + Phosphate in the cytosol. Phosphatidylglycerol phosphate phosphatase (n-C18:1) (EC 3.1.3.27), encoded by WP_083189705.1.
- CDP-1,2-dioctadec-11-enoylglycerol + L-Serine => CMP + H+ + Phosphatidylserine (dioctadec-11-enoyl, n-C18:1) in the cytosol. Phosphatidylserine syntase (n-C18:1) (EC 2.7.8.8), encoded by WP_068715356.1 or WP_083189848.1.
- H+ + Phosphatidylserine (dioctadec-11-enoyl, n-C18:1) => CO2 + Phosphatidylethanolamine (dioctadec-11-enoyl, n-C18:1) in the cytosol. Phosphatidylserine decarboxylase (n-C18:1) (EC 4.1.1.65), encoded by WP_068715358.1.
- H2O + Octadecanoyl-phosphate (n-C18:1) => 2 H+ + Octadecenoate (n-C18:1) + Phosphate in the cytosol. Acylphosphatase (C18:1), encoded by WP_068717115.1 or WP_068717545.1.
- Acetol + H+ + NADH => (R)-Propane-1,2-diol + NAD+ in the cytosol. Aldose reductase (acetol), encoded by WP_068716392.1.
- 1,2-Diacyl-sn-glycerol (didodecanoyl, n-C12:0) + ATP => ADP + H+ + 1,2-didodecanoyl-sn-glycerol 3-phosphate in the cytosol. Diacylglycerol kinase (n-C12:0), encoded by WP_068719097.1.
- 1,2-Diacyl-sn-glycerol (ditetradecanoyl, n-C14:0) + ATP => ADP + H+ + 1,2-ditetradecanoyl-sn-glycerol 3-phosphate in the cytosol. Diacylglycerol kinase (n-C14:0), encoded by WP_068719097.1.
- 1,2-Diacyl-sn-glycerol (ditetradec-7-enoyl, n-C14:1) + ATP => ADP + H+ + 1,2-ditetradec-7-enoyl-sn-glycerol 3-phosphate in the cytosol. Diacylglycerol kinase (n-C14:1), no gene assigned.
- 1,2-Diacyl-sn-glycerol (dihexadecanoyl, n-C16:0) + ATP => ADP + H+ + 1,2-dihexadecanoyl-sn-glycerol 3-phosphate in the cytosol. Diacylglycerol kinase (n-C16:0) (EC 2.7.1.107), encoded by WP_068719097.1.
- 1,2-Diacyl-sn-glycerol (dihexadec-9-enoyl, n-C16:1) + ATP => ADP + H+ + 1,2-dihexadec-9-enoyl-sn-glycerol 3-phosphate in the cytosol. Diacylglycerol kinase (n-C16:1), encoded by WP_068719097.1.
- 1,2-Diacyl-sn-glycerol (dioctadecanoyl, n-C18:0) + ATP => ADP + H+ + 1,2-dioctadecanoyl-sn-glycerol 3-phosphate in the cytosol. Diacylglycerol kinase (n-C18:0), encoded by WP_068719097.1.
- 1,2-Diacyl-sn-glycerol (dioctadec-11-enoyl, n-C18:1) + ATP => ADP + H+ + 1,2-dioctadec-11-enoyl-sn-glycerol 3-phosphate in the cytosol. Diacylglycerol kinase (n-C18:1), encoded by WP_068719097.1.
- 2-Acyl-sn-glycero-3-phosphoethanolamine (n-C12:0) + H2O => Dodecanoate (n-C12:0) + Sn-Glycero-3-phosphoethanolamine + H+ in the cytosol. Lysophospholipase L2 (2-acylglycerophosphoethanolamine, n-C12:0), no gene assigned.
- Sn-Glycero-3-phosphoethanolamine + H2O => Ethanolamine + Glycerol 3-phosphate + H+ in the cytosol. Glycerophosphodiester phosphodiesterase (Glycerophosphoethanolamine) (EC 3.1.4.46), encoded by WP_068714958.1.
- Dodecanoyl-ACP (n-C12:0ACP) + Glycerol 3-phosphate => 1-dodecanoyl-sn-glycerol 3-phosphate + Acyl carrier protein in the cytosol. Glycerol-3-phosphate acyltransferase (C12:0) (EC 2.3.1.15), encoded by WP_068717484.1.
- Glycerol 3-phosphate + Myristoyl-ACP (n-C14:0ACP) => 1-tetradecanoyl-sn-glycerol 3-phosphate + Acyl carrier protein in the cytosol. Glycerol-3-phosphate acyltransferase (C14:0) (EC 2.3.1.15), encoded by WP_068717484.1.
- Glycerol 3-phosphate + Palmitoyl-ACP (n-C16:0ACP) => 1-hexadecanoyl-sn-glycerol 3-phosphate + Acyl carrier protein in the cytosol. Glycerol-3-phosphate acyltransferase (C16:0) (EC 2.3.1.15), encoded by WP_068717484.1.
- Glycerol 3-phosphate + Cis-hexadec-9-enoyl-[acyl-carrier protein] (n-C16:1) => 1-hexadec-9-enoyl-sn-glycerol 3-phosphate + Acyl carrier protein in the cytosol. Glycerol-3-phosphate acyltransferase (C16:1) (EC 2.3.1.15), encoded by WP_068717484.1.
- Glycerol 3-phosphate + Octadecanoyl-ACP (n-C18:0ACP) => 1-octadecanoyl-sn-glycerol 3-phosphate + Acyl carrier protein in the cytosol. Glycerol-3-phosphate acyltransferase (C18:0) (EC 2.3.1.15), encoded by WP_068717484.1.
- Glycerol 3-phosphate + Cis-octadec-11-enoyl-[acyl-carrier protein] (n-C18:1) => 1-octadec-11-enoyl-sn-glycerol 3-phosphate + Acyl carrier protein in the cytosol. Glycerol-3-phosphate acyltransferase (C18:1) (EC 2.3.1.15), encoded by WP_068717484.1.
- Glycerol 3-phosphate + NAD+ <=> Dihydroxyacetone phosphate + H+ + NADH in the cytosol. Glycerol-3-phosphate dehydrogenase (NAD) (EC 1.1.1.94), encoded by WP_068715067.1 or WP_068717229.1.
- 2-Acyl-sn-glycero-3-phosphoethanolamine (n-C14:0) + H2O => Sn-Glycero-3-phosphoethanolamine + H+ + Tetradecanoate (n-C14:0) in the cytosol. Lysophospholipase L2 (2-acylglycerophosphoethanolamine, n-C14:0), no gene assigned.
- 2-Acyl-sn-glycero-3-phosphoethanolamine (n-C14:1) + H2O => Sn-Glycero-3-phosphoethanolamine + H+ + Tetradecenoate (n-C14:1) in the cytosol. Lysophospholipase L2 (2-acylglycerophosphoethanolamine, n-C14:1), no gene assigned.
- 2-Acyl-sn-glycero-3-phosphoethanolamine (n-C16:0) + H2O => Sn-Glycero-3-phosphoethanolamine + H+ + Hexadecanoate (n-C16:0) in the cytosol. Lysophospholipase L2 (2-acylglycerophosphoethanolamine, n-C16:0) (EC 3.1.1.5), encoded by WP_068717781.1.
- 2-Acyl-sn-glycero-3-phosphoethanolamine (n-C18:0) + H2O => Sn-Glycero-3-phosphoethanolamine + H+ + Octadecanoate (n-C18:0) in the cytosol. Lysophospholipase L2 (2-acylglycerophosphoethanolamine, n-C18:0) (EC 3.1.1.5), encoded by WP_068717781.1.
- 2-Acyl-sn-glycero-3-phosphoglycerol (n-C12:0) + H2O => Dodecanoate (n-C12:0) + Glycerophosphoglycerol + H+ in the cytosol. Lysophospholipase L2 (2-acylglycerophosphoglycerol, n-C12:0), no gene assigned.
- Glycerophosphoglycerol + H2O => Glycerol + Glycerol 3-phosphate + H+ in the cytosol. Glycerophosphodiester phosphodiesterase (Glycerophosphoglycerol) (EC 3.1.4.46), encoded by WP_068714958.1.
- 2-Acyl-sn-glycero-3-phosphoglycerol (n-C14:0) + H2O => Glycerophosphoglycerol + H+ + Tetradecanoate (n-C14:0) in the cytosol. Lysophospholipase L2 (2-acylglycerophosphoglycerol, n-C14:0), no gene assigned.
- 2-Acyl-sn-glycero-3-phosphoglycerol (n-C16:0) + H2O => Glycerophosphoglycerol + H+ + Hexadecanoate (n-C16:0) in the cytosol. Lysophospholipase L2 (2-acylglycerophosphoglycerol, n-C16:0), no gene assigned.
- 2-Acyl-sn-glycero-3-phosphoglycerol (n-C16:1) + H2O => Glycerophosphoglycerol + H+ + Hexadecenoate (n-C16:1) in the cytosol. Lysophospholipase L2 (2-acylglycerophosphoglycerol, n-C16:1), no gene assigned.
- 2-Acyl-sn-glycero-3-phosphoglycerol (n-C18:1) + H2O => Glycerophosphoglycerol + H+ + Octadecenoate (n-C18:1) in the cytosol. Lysophospholipase L2 (2-acylglycerophosphoglycerol, n-C18:1), no gene assigned.
- H2O + 1,2-dioctadec-11-enoyl-sn-glycerol 3-phosphate => 1,2-Diacyl-sn-glycerol (dioctadec-11-enoyl, n-C18:1) + Phosphate in the periplasm. Phosphatidate phosphatase (periplasmic, n-C18:1), no gene assigned.
- H2O + Phosphatidylglycerophosphate (didodecanoyl, n-C12:0) => Phosphatidylglycerol (didodecanoyl, n-C12:0) + Phosphate in the periplasm. Phosphatidylglycerol phosphate phosphatase (periplasm, n-C14:0) (EC 3.1.3.27), encoded by WP_083189705.1.
- 2 Phosphatidylglycerol (didodecanoyl, n-C12:0) <=> Cardiolipin (tetradodecanoyl, n-C12:0) + Glycerol in the periplasm. Cardiolipin synthase (periplasmic, n-C12:0), no gene assigned.
- Cardiolipin (tetradodecanoyl, n-C12:0) + H2O => H+ + 1,2-didodecanoyl-sn-glycerol 3-phosphate + Phosphatidylglycerol (didodecanoyl, n-C12:0) in the periplasm. Cardiolipin hydrolase (periplasm, n-C12:0), no gene assigned.
- H2O + 1,2-didodecanoyl-sn-glycerol 3-phosphate => 1,2-Diacyl-sn-glycerol (didodecanoyl, n-C12:0) + Phosphate in the periplasm. Phosphatidate phosphatase (periplasmic, n-C12:0), no gene assigned.
- H2O + Phosphatidylglycerol (didodecanoyl, n-C12:0) => 2-Acyl-sn-glycero-3-phosphoglycerol (n-C12:0) + Dodecanoate (n-C12:0) + H+ in the periplasm. Phospholipase A1 (phosphatidylglycerol, n-C12:0) (periplasm), no gene assigned.
- 2 Phosphatidylglycerol (ditetradecanoyl, n-C14:0) <=> Cardiolipin (tetratetradecanoyl, n-C14:0) + Glycerol in the periplasm. Cardiolipin synthase (periplasmic, n-C14:0), no gene assigned.
- Cardiolipin (tetratetradecanoyl, n-C14:0) + H2O => H+ + 1,2-ditetradecanoyl-sn-glycerol 3-phosphate + Phosphatidylglycerol (ditetradecanoyl, n-C14:0) in the periplasm. Cardiolipin hydrolase (periplasm, n-C14:0), no gene assigned.
- H2O + 1,2-ditetradecanoyl-sn-glycerol 3-phosphate => 1,2-Diacyl-sn-glycerol (ditetradecanoyl, n-C14:0) + Phosphate in the periplasm. Phosphatidate phosphatase (periplasmic, n-C14:0), no gene assigned.
- H2O + Phosphatidylglycerol (ditetradecanoyl, n-C14:0) => 2-Acyl-sn-glycero-3-phosphoglycerol (n-C14:0) + H+ + Tetradecanoate (n-C14:0) in the periplasm. Phospholipase A1 (phosphatidylglycerol, n-C14:0) (periplasm), no gene assigned.
- 2 Phosphatidylglycerol (ditetradec-7-enoyl, n-C14:1) <=> Cardiolipin (tetratetradec-7-enoyl, n-C14:1) + Glycerol in the periplasm. Cardiolipin synthase (periplasmic, n-C14:1), no gene assigned.
- Cardiolipin (tetratetradec-7-enoyl, n-C14:1) + H2O => H+ + 1,2-ditetradec-7-enoyl-sn-glycerol 3-phosphate + Phosphatidylglycerol (ditetradec-7-enoyl, n-C14:1) in the periplasm. Cardiolipin hydrolase (periplasm, n-C14:1), no gene assigned.
- H2O + 1,2-ditetradec-7-enoyl-sn-glycerol 3-phosphate => 1,2-Diacyl-sn-glycerol (ditetradec-7-enoyl, n-C14:1) + Phosphate in the periplasm. Phosphatidate phosphatase (periplasmic, n-C14:1), no gene assigned.
- 2 Phosphatidylglycerol (dihexadecanoyl, n-C16:0) <=> Cardiolipin (tetrahexadecanoyl, n-C16:0) + Glycerol in the periplasm. Cardiolipin synthase (periplasmic, n-C16:0), no gene assigned.
- Cardiolipin (tetrahexadecanoyl, n-C16:0) + H2O => H+ + 1,2-dihexadecanoyl-sn-glycerol 3-phosphate + Phosphatidylglycerol (dihexadecanoyl, n-C16:0) in the periplasm. Cardiolipin hydrolase (periplasm, n-C16:0), no gene assigned.
- H2O + 1,2-dihexadecanoyl-sn-glycerol 3-phosphate => 1,2-Diacyl-sn-glycerol (dihexadecanoyl, n-C16:0) + Phosphate in the periplasm. Phosphatidate phosphatase (periplasmic, n-C16:0) (EC 3.1.3.4), no gene assigned.
- H2O + Phosphatidylglycerol (dihexadecanoyl, n-C16:0) => 2-Acyl-sn-glycero-3-phosphoglycerol (n-C16:0) + H+ + Hexadecanoate (n-C16:0) in the periplasm. Phospholipase A1 (phosphatidylglycerol, n-C16:0) (periplasm), no gene assigned.
- 2 Phosphatidylglycerol (dihexadec-9-enoyl, n-C16:1) <=> Cardiolipin (tetrahexadec-9-enoyl, n-C16:1) + Glycerol in the periplasm. Cardiolipin synthase (periplasmic, n-C16:1), no gene assigned.
- Cardiolipin (tetrahexadec-9-enoyl, n-C16:1) + H2O => H+ + 1,2-dihexadec-9-enoyl-sn-glycerol 3-phosphate + Phosphatidylglycerol (dihexadec-9-enoyl, n-C16:1) in the periplasm. Cardiolipin hydrolase (periplasm, n-C16:1), no gene assigned.
- H2O + 1,2-dihexadec-9-enoyl-sn-glycerol 3-phosphate => 1,2-Diacyl-sn-glycerol (dihexadec-9-enoyl, n-C16:1) + Phosphate in the periplasm. Phosphatidate phosphatase (periplasmic, n-C16:1), no gene assigned.
- H2O + Phosphatidylglycerol (dihexadec-9-enoyl, n-C16:1) => 2-Acyl-sn-glycero-3-phosphoglycerol (n-C16:1) + H+ + Hexadecenoate (n-C16:1) in the periplasm. Phospholipase A1 (phosphatidylglycerol, n-C16:1) (periplasm), no gene assigned.
- 2 Phosphatidylglycerol (dioctadecanoyl, n-C18:0) <=> Cardiolipin (tetraoctadecanoyl, n-C18:0) + Glycerol in the periplasm. Cardiolipin synthase (periplasmic, n-C18:0), no gene assigned.
- Cardiolipin (tetraoctadecanoyl, n-C18:0) + H2O => H+ + 1,2-dioctadecanoyl-sn-glycerol 3-phosphate + Phosphatidylglycerol (dioctadecanoyl, n-C18:0) in the periplasm. Cardiolipin hydrolase (periplasm, n-C18:0), no gene assigned.
- H2O + 1,2-dioctadecanoyl-sn-glycerol 3-phosphate => 1,2-Diacyl-sn-glycerol (dioctadecanoyl, n-C18:0) + Phosphate in the periplasm. Phosphatidate phosphatase (periplasmic, n-C18:0), no gene assigned.
- H2O + Phosphatidylglycerophosphate (ditetradecanoyl, n-C14:0) => Phosphatidylglycerol (ditetradecanoyl, n-C14:0) + Phosphate in the periplasm. Phosphatidylglycerol phosphate phosphatase (periplasm, n-C14:0), encoded by WP_083189705.1.
- H2O + Phosphatidylglycerophosphate (ditetradec-7-enoyl, n-C14:1) => Phosphatidylglycerol (ditetradec-7-enoyl, n-C14:1) + Phosphate in the periplasm. Phosphatidylglycerol phosphate phosphatase (periplasm, n-C14:1), encoded by WP_083189705.1.
- H2O + Phosphatidylglycerophosphate (dihexadecanoyl, n-C16:0) => Phosphatidylglycerol (dihexadecanoyl, n-C16:0) + Phosphate in the periplasm. Phosphatidylglycerol phosphate phosphatase (periplasm, n-C16:0) (EC 3.1.3.27), encoded by WP_083189705.1.
- H2O + Phosphatidylglycerophosphate (dihexadec-9-enoyl, n-C16:1) => Phosphatidylglycerol (dihexadec-9-enoyl, n-C16:1) + Phosphate in the periplasm. Phosphatidylglycerol phosphate phosphatase (periplasm, n-C16:1) (EC 3.1.3.27), encoded by WP_083189705.1.
- H2O + Phosphatidylglycerophosphate (dioctadecanoyl, n-C18:0) => Phosphatidylglycerol (dioctadecanoyl, n-C18:0) + Phosphate in the periplasm. Phosphatidylglycerol phosphate phosphatase (periplasm, n-C18:0) (EC 3.1.3.27), encoded by WP_083189705.1.
- H2O + Phosphatidylglycerophosphate (dioctadec-11-enoyl, n-C18:1) => Phosphatidylglycerol (dioctadec-11-enoyl, n-C18:1) + Phosphate in the periplasm. Phosphatidylglycerol phosphate phosphatase (periplasm, n-C18:1) (EC 3.1.3.27), encoded by WP_083189705.1.
- H2O + Phosphatidylglycerol (dioctadec-11-enoyl, n-C18:1) => 2-Acyl-sn-glycero-3-phosphoglycerol (n-C18:1) + H+ + Octadecenoate (n-C18:1) in the periplasm. Phospholipase A1 (phosphatidylglycerol, n-C18:1) (periplasm), no gene assigned.
- H2O + Phosphatidylethanolamine (didodecanoyl, n-C12:0) => 2-Acyl-sn-glycero-3-phosphoethanolamine (n-C12:0) + Dodecanoate (n-C12:0) + H+ in the periplasm. Phospholipase A1 (phosphatidylethanolamine, n-C12:0) (periplasm), no gene assigned.
- H2O + Phosphatidylethanolamine (ditetradecanoyl, n-C14:0) => 2-Acyl-sn-glycero-3-phosphoethanolamine (n-C14:0) + H+ + Tetradecanoate (n-C14:0) in the periplasm. Phospholipase A1 (phosphatidylethanolamine, n-C14:0) (periplasm), no gene assigned.
- H2O + Phosphatidylethanolamine (ditetradec-7-enoyl, n-C14:1) => 2-Acyl-sn-glycero-3-phosphoethanolamine (n-C14:1) + H+ + Tetradecenoate (n-C14:1) in the periplasm. Phospholipase A1 (phosphatidylethanolamine, n-C14:1) (periplasm), no gene assigned.
- H2O + Phosphatidylethanolamine (dihexadecanoyl, n-C16:0) => 2-Acyl-sn-glycero-3-phosphoethanolamine (n-C16:0) + H+ + Hexadecanoate (n-C16:0) in the periplasm. Phospholipase A1 (phosphatidylethanolamine, n-C16:0) (periplasm) (EC 3.1.1.32), no gene assigned.
- H2O + Phosphatidylethanolamine (dioctadecanoyl, n-C18:0) => 2-Acyl-sn-glycero-3-phosphoethanolamine (n-C18:0) + H+ + Octadecanoate (n-C18:0) in the periplasm. Phospholipase A1 (phosphatidylethanolamine, n-C18:0) (periplasm) (EC 3.1.1.32), no gene assigned.